UDP-alpha-D-glucuronate biosynthesis in Pseudomonas floridensis

Class: Nucleotide-sugar biosynthesis. Proteins placed by automatic annotation (unreviewed entries).

Sub-pathway: UDP-alpha-D-glucuronate from UDP-alpha-D-glucose
Step 1 of 1: UDP-glucose 6-dehydrogenase (EC 1.1.1.22). Genes: BZK31_01400 (A0A1X0NC17)
  UDP-alpha-D-glucose + 2 NAD(+) + H2O = UDP-alpha-D-glucuronate + 2 NADH + 3 H(+) [RHEA:23596]
